MapMan bin: Secondary metabolism > terpenoids > carotenoid biosynthesis > xanthophylls
Species: Vaccinium macrocarpon
Database: MapMan bin assignment (PLAZA 5.0)
Identifier: 9.1.6.2
Parent bin: Secondary metabolism > terpenoids > carotenoid biosynthesis
Child terms with annotated genes: Secondary metabolism > terpenoids > carotenoid biosynthesis > xanthophylls > carotenoid hydroxylase activities (5); Secondary metabolism > terpenoids > carotenoid biosynthesis > xanthophylls > violaxanthin de-epoxidase (VDE) (1); Secondary metabolism > terpenoids > carotenoid biosynthesis > xanthophylls > zeaxanthin epoxidase (ZEP) (2); Secondary metabolism > terpenoids > carotenoid biosynthesis > xanthophylls > neoxanthin synthase (ABA4) (1); Secondary metabolism > terpenoids > carotenoid biosynthesis > xanthophylls > neoxanthin biosynthesis cofactor (NXD1) (1)

Secondary metabolism > terpenoids > carotenoid biosynthesis > xanthophylls > carotenoid hydroxylase activities (5):
vmacro06628, vmacro08759, vmacro08803, vmacro09815, vmacro19610

Secondary metabolism > terpenoids > carotenoid biosynthesis > xanthophylls > violaxanthin de-epoxidase (VDE) (1):
vmacro12852

Secondary metabolism > terpenoids > carotenoid biosynthesis > xanthophylls > zeaxanthin epoxidase (ZEP) (2):
vmacro13619, vmacro05340

Secondary metabolism > terpenoids > carotenoid biosynthesis > xanthophylls > neoxanthin synthase (ABA4) (1):
vmacro05556

Secondary metabolism > terpenoids > carotenoid biosynthesis > xanthophylls > neoxanthin biosynthesis cofactor (NXD1) (1):
vmacro16076
